One subsystem of EMBL GEMs Kitasatospora azatica KCTC 9699, a genome-scale metabolic model of Kitasatospora azatica KCTC 9699: 6 reactions and 2 genes.
The model file names no subsystems; reactions are grouped by the subsystem or pathway that their identifiers have in BiGG, VMH, KEGG or MetaCyc, so a group may be only a fragment of its pathway.

1. Alpha-glucuronidase, de-branching xylan
   H2O + Xylan (4 backbone units, 1 glcur side chain) <=> D-Glucuronate + Xylotetraose  (cytosol)

2. Exo-xylosidase
   3 H2O + Xylotetraose <=> 4 D-Xylose  (cytosol)
   Genes: WP_035842972.1

3. Exo-xylosidase
   2 H2O + Xylotriose <=> 3 D-Xylose  (cytosol)
   Genes: WP_035842972.1

4. Exo-xylosidase
   H2O + Xylobiose <=> 2 D-Xylose  (cytosol)
   Genes: WP_035842972.1

5. Xylanase (endo-acting) (extracellular)
   H2O + Xylan (12 backbone units, 3 glcur side chain) => Xylan (4 backbone units, 1 glcur side chain) + Xylan (8 backbone units, 2 glcur side chain)  (extracellular space)
   Genes: WP_051969240.1

6. Xylanase (endo-acting) (extracellular)
   H2O + Xylan (8 backbone units, 2 glcur side chain) => 2 Xylan (4 backbone units, 1 glcur side chain)  (extracellular space)
   Genes: WP_051969240.1

Genes: WP_051969240.1, WP_035842972.1

Subsystem: Xylan Metabolism